A KEGG organism pathway
Organism: Bradyrhizobium oligotrophicum (Prokaryotes > Bacteria > Alphaproteobacteria > Bradyrhizobium)
The steps and any description are KEGG's general ones. This genome's genes are matched to them by orthology.

## Reactions
  Perillyl aldehyde => Perillic acid. Perillyl aldehyde + H2O + NAD+ <=> Perillic acid + NADH + H+ (R06366, EC 1.2.1.3). Catalysed by aldehyde dehydrogenase (NAD+): S58_41550, S58_45850, S58_51290, S58_60490.
  (R)-Limonene => Limonene-1,2-epoxide. (R)-Limonene + NADH + Oxygen + H+ <=> Limonene-1,2-epoxide + NAD+ + H2O (R06398, EC 1.14.13.107). Catalysed by limonene 1,2-monooxygenase: S58_71450.
  (S)-Limonene => (4S)-Limonene-1,2-epoxide. (S)-Limonene + NADH + H+ + Oxygen <=> (4S)-Limonene-1,2-epoxide + NAD+ + H2O (R09385, EC 1.14.13.107). Catalysed by limonene 1,2-monooxygenase: S58_71450.
  (S)-Limonene => (4S)-Limonene-1,2-epoxide. (S)-Limonene + NADPH + Oxygen + H+ <=> (4S)-Limonene-1,2-epoxide + NADP+ + H2O (R09389, EC 1.14.13.107). Catalysed by limonene 1,2-monooxygenase: S58_71450.
  (R)-Limonene => Limonene-1,2-epoxide. (R)-Limonene + NADPH + Oxygen + H+ <=> Limonene-1,2-epoxide + NADP+ + H2O (R09393, EC 1.14.13.107). Catalysed by limonene 1,2-monooxygenase: S58_71450.

## Other genes on the map
  S58_03070: alpha/beta hydrolase fold-3 domain protein precursor

This pathway is Limonene and pinene degradation - Bradyrhizobium oligotrophicum.
KEGG pathway aol00903
Class: Metabolism > Metabolism of terpenoids and polyketides
